Lipoprotein biosynthesis (N-acyl transfer) in Xylanimonas protaetiae

Class: Protein modification. Proteins placed by automatic annotation (unreviewed entries).

Member: apolipoprotein N-acyltransferase (EC 2.3.1.269). Genes: lnt (ET471_14115, A0A4P6F6G6)
  N-terminal S-1,2-diacyl-sn-glyceryl-L-cysteinyl-[lipoprotein] + a glycerophospholipid = N-acyl-S-1,2-diacyl-sn-glyceryl-L-cysteinyl-[lipoprotein] + a 2-acyl-sn-glycero-3-phospholipid + H(+) [RHEA:48228]
